DUMP biosynthesis in Thermoanaerobacterium aotearoense SCUT27

Class: Pyrimidine metabolism. Proteins placed by automatic annotation (unreviewed entries).

Sub-pathway: dUMP from dCTP (dUTP route)
Step 2 of 2: dUTP diphosphatase (EC 3.6.1.23). Genes: dut (V518_0668, W9EEB0)
  dUTP + H2O = dUMP + diphosphate + H(+) [RHEA:10248]
